Organism: Tripterygium wilfordii. Proteins placed by automatic annotation (unreviewed entries).

Sub-pathway: CDP-diacylglycerol from sn-glycerol 3-phosphate
Step 1 of 3: glycerol-3-phosphate 1-O-acyltransferase (EC 2.3.1.15). Genes: HS088_TW16G00767 (A0A7J7CJT3)
  sn-glycerol 3-phosphate + an acyl-CoA = a 1-acyl-sn-glycero-3-phosphate + CoA [RHEA:15325]
Step 2 of 3: 1-acylglycerol-3-phosphate O-acyltransferase (EC 2.3.1.51). Genes: HS088_TW23G00207 (A0A7J7BUY2), HS088_TW22G00912 (A0A7J7BZB6), HS088_TW13G00594 (A0A7J7CU99), HS088_TW12G00609 (A0A7J7CZ90), HS088_TW07G01282 (A0A7J7DH39), HS088_TW05G00719 (A0A7J7DNR6), HS088_TW03G00531 (A0A7J7DV14)
  a 1-acyl-sn-glycero-3-phosphate + an acyl-CoA = a 1,2-diacyl-sn-glycero-3-phosphate + CoA [RHEA:19709]
Step 3 of 3: phosphatidate cytidylyltransferase (EC 2.7.7.41). Genes: HS088_TW21G00698 (A0A7J7C324), HS088_TW17G00457 (A0A7J7CFH0), HS088_TW09G00170 (A0A7J7D748), HS088_TW08G00901 (A0A7J7DDB3)
  a 1,2-diacyl-sn-glycero-3-phosphate + CTP + H(+) = a CDP-1,2-diacyl-sn-glycerol + diphosphate [RHEA:16229]

Not placed at a step:
Other members. Genes: HS088_TW09G00438 (A0A7J7D7P5)

Pathway: CDP-diacylglycerol biosynthesis (phospholipid metabolism) in Tripterygium wilfordii.
